One subsystem of AGORA2 Oceanobacillus caeni HM6, a genome-scale metabolic model of Oceanobacillus caeni HM6, version 2.01: 10 reactions and 21 genes.
Reactions are grouped by the subsystem they have in other AGORA2 strains.

1. aldehyde dehydrogenase (aminoacetaldehyde, nad[c]), EC 1.2.1.3
   Aminoacetaldehyde + H2O + NAD+ <=> Glycine + 2 H+ + NADH  (cytoplasm)
   Genes: AFL42_RS10025 or AFL42_RS02390 or AFL42_RS06085 or AFL42_RS02775 or AFL42_RS14915

2. Acetyl-CoA:carbon-dioxide ligase (ADP-forming), EC 6.4.1.2
   Acetyl-CoA + Carboxybiotin-carboxyl-carrier protein => Holocarboxylase (biotin covalent bound to Lys residue of apoC) + Malonyl-CoA  (cytoplasm)
   Genes: (AFL42_RS04810 or AFL42_RS06100 or AFL42_RS01835) and (AFL42_RS04815 or AFL42_RS06100 or AFL42_RS01835)

3. acetate kinase, EC 2.7.2.1
   Acetate + ATP <=> Acetyl phosphate + ADP  (cytoplasm)
   Genes: AFL42_RS04910

4. phosphotransacetylase, EC 2.3.1.8
   Acetyl-CoA + phosphate <=> Acetyl phosphate + CoA  (cytoplasm)
   Genes: AFL42_RS14625

5. 2-Oxogluterate synthase, EC 1.2.4.2, 1.8.1.4, 2.3.1.61
   CO2 + NADH + Succinyl-CoA => 2-Oxoglutarate + CoA + NAD+  (cytoplasm)
   Genes: AFL42_RS00565 or AFL42_RS03195 or AFL42_RS00560

6. alcohol dehydrogenase (glycerol), EC 1.1.1.1
   D-Glyceraldehyde + H+ + NADH <=> Glycerol + NAD+  (cytoplasm)
   Genes: AFL42_RS09995 or AFL42_RS01690 or AFL42_RS13530

7. alcohol dehydrogenase (butanol), EC 1.1.1.-
   butanol + NAD+ <=> Butanal + H+ + NADH  (cytoplasm)
   Genes: AFL42_RS10680 and unknown gene

8. Hydroxyacylglutathione Hydrolase, EC 3.1.2.6
   H2O + (R)-S-lactoylglutathionate(1-) => Reduced glutathione + H+ + D-lactate  (cytoplasm)
   Genes: AFL42_RS14275

9. Malic Enzyme (NADP), EC 1.1.1.40
   L-malate + NADP+ => CO2 + NADPH + Pyruvate  (cytoplasm)
   Genes: AFL42_RS04825

10. Methylglyoxal Synthase, EC 4.2.3.3
   Dihydroxyacetone phosphate => methylglyoxal + phosphate  (cytoplasm)
   Genes: AFL42_RS06335

Subsystem: Pyruvate metabolism